Organism: Flavobacterium luteum. Proteins placed by automatic annotation (unreviewed entries).

Sub-pathway: isocitrate from oxaloacetate
Step 1 of 2: citrate synthase (unknown stereospecificity) (EC 2.3.3.16); citrate (Si)-synthase (EC 2.3.3.1). Genes: F6464_09630 (A0A7J5ADX5)
  oxaloacetate + acetyl-CoA + H2O = citrate + CoA + H(+) [RHEA:16845]
Step 2 of 2: aconitate hydratase (EC 4.2.1.3). Genes: F6464_03940 (A0A7J5AFX3)
  citrate = D-threo-isocitrate [RHEA:10336]

Sub-pathway: succinate from succinyl-CoA (ligase route)
Step 1 of 1: succinate--CoA ligase (ADP-forming) (EC 6.2.1.5); succinate--CoA ligase (GDP-forming) (EC 6.2.1.4). Genes: sucC (F6464_10565, A0A7J5AEY6), sucD (F6464_01945, A0A7J5AK57)
  succinate + ATP + CoA = succinyl-CoA + ADP + phosphate [RHEA:17661]
  GTP + succinate + CoA = succinyl-CoA + GDP + phosphate [RHEA:22120]

Pathway: tricarboxylic acid cycle (carbohydrate metabolism) in Flavobacterium luteum.
